A pathway in Pan troglodytes.

How the pathway is wired (the order is not curated; it follows the arrows of the diagram):
1. Nerves leads to VIP
2. Macrophage leads to VIP
3. Blood vessels leads to VIP
4. Th2 cell leads to VIP
5. MHCII -- TCR (promoted by VIP)
6. cell leads to cell
7. CD80:CD86 complex -- CD28 (promoted by VIP)
8. cell leads to IgG2 (inhibited by cell)
9. cell leads to IgG1 (promoted by cell)

Also drawn, without a connecting line: FAS; CD86; IFNG; IL4; CTLA4; IL2; IL5; IL10; TGFB1

Members (13): FAS, IL12A, IFNG, IL2, IL4, IL5, IL10, CTLA4, TGFB1, VIP, CD80, CD86, CD28

This is the pathway: Control of immune tolerance by vasoactive intestinal peptide
Organism: Pan troglodytes. WikiPathways WP4484.
This pathway was inferred from Homo sapiens pathway WP4484.gpml (WP4484_r141199) with a 88.0% conversion rate.
Classified as: T-helper 1 cell; homeostasis pathway; regulatory T cell; T cell; macrophage; T-helper 2 cell; B cell; signaling pathway pertinent to immunity; professional antigen presenting cell

Control of immune tolerance by VIP controls immune homeostasis. 
Vasoactive intestinal peptide (VIP) is released from nerve terminals (nervous source) and blood (endocrine source), or produced by T helper 2 (Th2) cells or macrophages (immune source) in response to antigenic and inflammatory stimulation. VIP induces immune tolerance and inhibits the autoimmune response through different non-excluding mechanisms. First, it induces the generation and differentiation of Th2 cells functions and decrease Th1 cell functions through direct actions on differentiating T cells, or indirectly by regulating antigen presenting cell (APC) functions. As a consequence, the inflammatory and autoimmune responses are impaired, and the anti-helminthic and atopic responses are increased, because the infiltration and activation of neutrophils and macrophages by interferon-γ (IFNγ) and the production of complement-activating IgG2 antibodies are avoided. Second, VIP impairs the co-stimulatory activity of APCs on effector T cells, inhibiting subsequent clonal expansion. This avoids the inflammatory response and its cytotoxic effect against the target tissue. Third, VIP induces the generation of regulatory T cells that suppress the activation of autoreactive T cells by producing interleukin-10 (IL-10) and transforming growth factor-β (TGFβ). This effect contributes to the maintenance of an anti-inflammatory state and restores immune tolerance.

Diagram labels: APC; T cell; Th1 cell; Th2 cell; Treg; - Balance towards Tregs compared to Th1 cells - Balance towards Th2 cells compared to Th1 cells; B cell
References:
- Gonzalez-Rey E et al. (2007) Regulation of immune tolerance by anti-inflammatory neuropeptides. Nat Rev Immunol. PMID 17186031